Carbohydrate metabolism > nucleotide sugar biosynthesis > UDP-D-glucuronic acid biosynthesis > myo-inositol oxidation pathway (MIOP) > myo-inositol oxygenase
Cucumis sativus, MapMan bin assignment (MapMan store resource 536)

Identifier: 3.13.3.2.1
Parent bin: Carbohydrate metabolism > nucleotide sugar biosynthesis > UDP-D-glucuronic acid biosynthesis > myo-inositol oxidation pathway (MIOP)

Genes assigned to this bin (3):
- csav3_1g040000
- csav3_2g001660
- csav3_3g023420
